A KEGG organism pathway
Organism: Marmota marmota marmota (Alpine marmot) (Eukaryotes > Animals > Mammals > Rodents)
Derived from the reference map by orthology, which does not show that the pathway is active here.

## Reactions
UDP-alpha-D-galactose + Procollagen 5-hydroxy-L-lysine <=> UDP + 5-(D-Galactosyloxy)-L-lysine-procollagen (R03380, EC 2.4.1.50). Catalysed by collagen beta-1,O-galactosyltransferase: Colgalt1 (107145051), Colgalt2 (107147214); lysyl hydroxylase/galactosyltransferase/glucosyltransferase: Plod3 (107146598).
UDP-glucose + 5-(D-Galactosyloxy)-L-lysine-procollagen <=> UDP + 1,2-D-Glucosyl-5-D-(galactosyloxy)-L-lysine-procollagen (R04491, EC 2.4.1.66). Catalysed by lysyl hydroxylase/galactosyltransferase/glucosyltransferase: Plod3.
UDP-N-acetyl-D-galactosamine + [Protein]-L-serine <=> UDP + Tn antigen (R05907, EC 2.4.1.41). Catalysed by polypeptide N-acetylgalactosaminyltransferase: Galnt13 (107136625), Galnt5 (107136629), Galnt3 (107136894), Galnt14 (107137136), Galnt1 (107139542), Galnt4 (107140020), Galnt7 (107142710), Galntl6 (107142712), Galnt16 (107143464), Galnt12 (107147629), Galnt10 (107147987), Galnt6 (107148640), Galnt11 (107148918), Galntl5 (107149071), Galnt15 (107149596), Galnt8 (107154902), Galnt2 (107157941), Galnt18 (107158018), Galnt9 (107159057).
UDP-D-galactose + Tn antigen <=> UDP + Thomsen-Friedenreich antigen (R05908, EC 2.4.1.122). Catalysed by glycoprotein-N-acetylgalactosamine 3-beta-galactosyltransferase: C1galt1 (107144465); C1GALT1-specific chaperone 1: C1galt1c1 (107152985).
Dolichyl phosphate D-mannose + [Protein]-L-serine <=> Dolichyl phosphate + G13027 (R07620, EC 2.4.1.109). Catalysed by dolichyl-phosphate-mannose-protein mannosyltransferase: Pomt2 (107149514), Pomt1 (107151985).
UDP-D-xylose + G13051 <=> UDP + G03532 (R09290, EC 2.4.2.42). Catalysed by UDP-D-xylose:beta-D-glucoside alpha-1,3-D-xylosyltransferase: Gxylt1 (107148696), Gxylt2 (107150121).
GDP-L-fucose + [Protein]-L-serine <=> GDP + G13052 (R09295, EC 2.4.1.221). Catalysed by peptide-O-fucosyltransferase: Pofut2 (107136549), Pofut1 (107138941).
UDP-N-acetyl-D-glucosamine + G13052 <=> UDP + G13053 (R09296, EC 2.4.1.222). Catalysed by fringe: Mfng (107139661), Rfng (107157674), Lfng (107161091).
CMP-N-acetylneuraminate + G13054 <=> CMP + G05914 (R09297, EC 2.4.3.6). Catalysed by N-acetyllactosaminide alpha-2,3-sialyltransferase (sialyltransferase 6): St3gal3 (107141856).
CMP-N-acetylneuraminate + G13054 <=> CMP + G10982 (R09298, EC 2.4.3.1). Catalysed by beta-galactoside alpha-2,6-sialyltransferase (sialyltransferase 1): St6gal1 (107154359); beta-galactoside alpha-2,6-sialyltransferase (sialyltransferase 2): St6gal2 (107154044).
UDP-D-galactose + G13053 <=> UDP + G13054 (R09299, EC 2.4.1.-). Catalysed by beta-1,4-galactosyltransferase 1: B4galt1 (107147853); beta-1,4-galactosyltransferase 2: B4galt2 (107141850); beta-1,4-galactosyltransferase 3: B4galt3 (107147476), 125617682.
UDP-N-acetyl-D-glucosamine + [Protein]-L-serine <=> UDP + G12573 (R09304, EC 2.4.1.255). Catalysed by protein O-GlcNAc transferase: 107134524, Ogt (107155669); EGF domain-specific O-GlcNAc transferase: Eogt (107150019).
UDP-D-glucose + [Protein]-L-serine <=> UDP + G13051 (R09315, EC 2.4.1.376). Catalysed by EGF-domain serine glucosyl/xylosyltransferase: Poglut1 (107136291).
UDP-D-glucose + G13052 <=> UDP + G10981 (R09316, EC 2.4.1.-). Catalysed by UDP-glucose:O-linked fucose beta-1,3-glucosyltransferase: B3glct (107140974).
UDP-D-xylose + G03532 <=> UDP + G10913 (R12637, EC 2.4.2.62). Catalysed by xylosyl alpha-1,3-xylosyltransferase: Xxylt1 (107143099).

## Other genes on the map
Pofut3 (107155371): alpha-(1,3)-fucosyltransferase 10 isoform X1 [K09669; EC 2.4.1.221]
Pofut4 (107158160): peptide-O-fucosyltransferase [K11257; EC 2.4.1.221]

The pathway described above: Other types of O-glycan biosynthesis - Marmota marmota marmota (Alpine marmot)
KEGG pathway mmma00514
Class: Metabolism > Glycan biosynthesis and metabolism
